Organism: Thalassospira xiamenensis M-5 DSM 17429, genome GCF_000300235.2 (Alphaproteobacteria); 5 of 12 orthologous groups of one pathway present.

- MenH, 2-succinyl-6-hydroxy-2,4-cyclohexadiene-1-carboxylate synthase (COG0596; EC 4.2.99.20): TH3_RS01830 (WP_007089105.1, 278 aa), TH3_RS05025 (WP_007092460.1, 272 aa), TH3_RS05720 (WP_007090830.1, 261 aa), TH3_RS07810 (WP_007091948.1, 245 aa), TH3_RS11180 (WP_007089318.1, 266 aa), TH3_RS16710 (WP_007090068.1, 268 aa), TH3_RS17300 (WP_007090186.1, 320 aa), TH3_RS19385 (WP_007088694.1, 220 aa)
  5-enolpyruvoyl-6-hydroxy-2-succinyl-cyclohex-3-ene-1-carboxylate = (1R,6R)-6-hydroxy-2-succinyl-cyclohexa-2,4-diene-1-carboxylate + pyruvate
- MenE/FadK, O-succinylbenzoic acid-CoA ligase (COG0318; EC 6.2.1.26): TH3_RS06670 (WP_007090877.1, 513 aa), TH3_RS10215 (WP_040060837.1, 504 aa), TH3_RS19565 (WP_007088658.1, 563 aa)
  2-succinylbenzoate + ATP + CoA = 2-succinylbenzoyl-CoA + AMP + diphosphate
- FadM, 1,4-dihydroxy-2-naphthoyl-CoA hydrolase (COG0824; EC 3.1.2.28): TH3_RS07190 (WP_007092137.1, 153 aa), TH3_RS11040 (WP_007089346.1, 166 aa), TH3_RS14145 (WP_007090642.1, 135 aa), TH3_RS14195 (WP_007090652.1, 143 aa), TH3_RS19590 (WP_007088653.1, 176 aa)
  1,4-dihydroxy-2-naphthoyl-CoA + H2O = 1,4-dihydroxy-2-naphthoate + CoA + H(+)
- Add, 6-amino-6-deoxyfutalosine deaminase (COG1816; EC 3.5.4.40): TH3_RS11825 (WP_007091897.1, 327 aa)
  6-amino-6-deoxyfutalosine + H2O + H(+) = futalosine + NH4(+)
- MtnN, Futalosine hydrolase (COG0775; EC 3.2.2.26): TH3_RS02980 (WP_007091248.1, 489 aa), TH3_RS19850 (WP_007088600.1, 216 aa)
  futalosine + H2O = dehypoxanthine futalosine + hypoxanthine
Not found in this genome: MenF (COG1169), MenD (COG1165), MenC (COG1441), MenB (COG0447), MenA (COG1575), MqnA (COG1427), MqnD (COG2107)

Pathway or system: Menaquinone biosynthesis.
